Organism: Arabidopsis thaliana
Source: MapMan bin assignment (PLAZA 5.0)

Genes assigned to this bin (1):
- ATMG00070

MapMan bin: Cellular respiration > oxidative phosphorylation > NADH dehydrogenase complex > module Q (electron output) > component NQO5
Identifier: 2.4.1.2.2
Parent bin: Cellular respiration > oxidative phosphorylation > NADH dehydrogenase complex > module Q (electron output)
